microRNA family: miR-431 (seed GUCUUGC)
Species: Bos taurus
Database: TargetScanHuman 8.0
Description: Members: bta-miR-431 UGUCUUGCAGGCCGUCAUGCAGG
Method: default predictions from seed matches in 3' UTRs; a lower score predicts stronger repression; sites lie in this species' sequence aligned to the human 3' UTR, and genes are matched by the human symbol

Cumulative weighted context++ score -0.4 or lower (13):
ALG8 CA1 CDK8 FPGT LHX8 LYPD6 NRXN3 RER1 RPS11 SCGB2A1 SERTM1 SORCS1 UBE2D1

Score from -0.4 to -0.2 (45):
- AKAP1 (A-kinase anchoring protein 1)
- ANKH (ANKH inorganic pyrophosphate transport regulator)
- ANO5 (anoctamin 5)
- BTBD1 (BTB domain containing 1)
- C17orf85
- CDPF1 (cysteine rich DPF motif domain containing 1)
- CELF2 (CUGBP Elav-like family member 2)
- CEP72 (centrosomal protein 72)
- CHODL (chondrolectin)
- CLTC (clathrin heavy chain)
- COG8 (component of oligomeric golgi complex 8)
- DCUN1D1 (defective in cullin neddylation 1 domain containing 1)
- DIRAS2 (DIRAS family GTPase 2)
- EGR3 (early growth response 3)
- GINM1 (glycosylated integral membrane protein 1)
- HIPK3 (homeodomain interacting protein kinase 3)
- KIF2A (kinesin family member 2A)
- LAMC2 (laminin subunit gamma 2)
- LAMP5 (lysosomal associated membrane protein family member 5)
- LDB3 (LIM domain binding 3)
- MED6 (mediator complex subunit 6)
- MEIS1 (Meis homeobox 1)
- MYCBP2 (MYC binding protein 2)
- NETO1 (neuropilin and tolloid like 1)
- NKX6-1 (NK6 homeobox 1)
- NR3C2 (nuclear receptor subfamily 3 group C member 2)
- NRG2 (neuregulin 2)
- PCNP (PEST proteolytic signal containing nuclear protein)
- PGF (placental growth factor)
- RAB4B (RAB4B, member RAS oncogene family)
- RBPMS (RNA binding protein, mRNA processing factor)
- RIPOR2 (RHO family interacting cell polarization regulator 2)
- RNFT2 (ring finger protein, transmembrane 2)
- RPS15A (ribosomal protein S15a)
- SLC5A3 (solute carrier family 5 member 3)
- SOCS6 (suppressor of cytokine signaling 6)
- STT3B (STT3 oligosaccharyltransferase complex catalytic subunit B)
- STX5 (syntaxin 5)
- SYT14 (synaptotagmin 14)
- TBC1D10C (TBC1 domain family member 10C)
- TBC1D12 (TBC1 domain family member 12)
- TCERG1 (transcription elongation regulator 1)
- TCF7L1 (transcription factor 7 like 1)
- TMEM200B (transmembrane protein 200B)
- TRIM39 (tripartite motif containing 39)

Score weaker than -0.2, or not scored (88):
- GADD45G (growth arrest and DNA damage inducible gamma)
- GMFB (glia maturation factor beta)
- NSG2 (neuronal vesicle trafficking associated 2)
- MDGA2 (MAM domain containing glycosylphosphatidylinositol anchor 2)
- TAF1D (TATA-box binding protein associated factor, RNA polymerase I subunit D)
- PTPRF (protein tyrosine phosphatase receptor type F)
- PRKD1 (protein kinase D1)
- AC024940.1
- CCDC88A (coiled-coil domain containing 88A)
- BTF3L4 (basic transcription factor 3 like 4)
- RBM48 (RNA binding motif protein 48)
- C20orf112
- ASXL2 (ASXL transcriptional regulator 2)
- ARHGEF40 (Rho guanine nucleotide exchange factor 40)
- CEP135 (centrosomal protein 135)
- MLTK
- PPIL6 (peptidylprolyl isomerase like 6)
- PIGV (phosphatidylinositol glycan anchor biosynthesis class V)
- XIAP (X-linked inhibitor of apoptosis)
- ROCK1 (Rho associated coiled-coil containing protein kinase 1)
- KPNA5 (karyopherin subunit alpha 5)
- RP11-766F14.2
- HCN1 (hyperpolarization activated cyclic nucleotide gated potassium channel 1)
- PRMT7 (protein arginine methyltransferase 7)
- CDK14 (cyclin dependent kinase 14)
- NUCLEOLIN (nucleolin multifunctional protein)
- GFPT1 (glutamine--fructose-6-phosphate transaminase 1)
- ALG9 (ALG9 alpha-1,2-mannosyltransferase)
- AKAP12 (A-kinase anchoring protein 12)
- FOCAD (focadhesin)
- SMARCA5 (SWI/SNF related, matrix associated, actin dependent regulator of chromatin, subfamily a, member 5)
- DST (dystonin)
- MOCS1 (molybdenum cofactor synthesis 1)
- COG1 (component of oligomeric golgi complex 1)
- DYRK2 (dual specificity tyrosine phosphorylation regulated kinase 2)
- CCSER2 (coiled-coil serine rich protein 2)
- TBPL1 (TATA-box binding protein like 1)
- LEMD3 (LEM domain containing 3)
- PPP2CA (protein phosphatase 2 catalytic subunit alpha)
- THRB (thyroid hormone receptor beta)
- MTCL3 (MTCL family member 3)
- MLXIP (MLX interacting protein)
- IL22RA1 (interleukin 22 receptor subunit alpha 1)
- EYA4 (EYA transcriptional coactivator and phosphatase 4)
- CAND1 (cullin associated and neddylation dissociated 1)
- TRIM41 (tripartite motif containing 41)
- KDM7A (lysine demethylase 7A)
- MSI2 (musashi RNA binding protein 2)
- DAAM1 (dishevelled associated activator of morphogenesis 1)
- WDR55 (WD repeat domain 55)
- ATP2B1 (ATPase plasma membrane Ca2+ transporting 1)
- BRPF3 (bromodomain and PHD finger containing 3)
- EPB41L1 (erythrocyte membrane protein band 4.1 like 1)
- PARVA (parvin alpha)
- NOX5 (NADPH oxidase 5)
- HERPUD2 (HERPUD family member 2)
- RUBCN (rubicon autophagy regulator)
- HYCC1 (hyccin PI4KA lipid kinase complex subunit 1)
- LRP10 (LDL receptor related protein 10)
- IFTAP (intraflagellar transport associated protein)
- KLF12 (KLF transcription factor 12)
- ZNF644 (zinc finger protein 644)
- FBXO32 (F-box protein 32)
- CCDC71L (coiled-coil domain containing 71 like)
- CASTOR2 (cytosolic arginine sensor for mTORC1 subunit 2)
- CNTD1 (cyclin N-terminal domain containing 1)
- LTBP2 (latent transforming growth factor beta binding protein 2)
- PTCHD1 (patched domain containing 1)
- ZEB1 (zinc finger E-box binding homeobox 1)
- SMAD4 (SMAD family member 4)
- ST3GAL6 (ST3 beta-galactoside alpha-2,3-sialyltransferase 6)
- SIN3A (SIN3 transcription regulator family member A)
- RAB5B (RAB5B, member RAS oncogene family)
- COL12A1 (collagen type XII alpha 1 chain)
- TTC39A (tetratricopeptide repeat domain 39A)
- LZIC (leucine zipper and CTNNBIP1 domain containing)
- KIAA1549 (KIAA1549)
- TSPAN14 (tetraspanin 14)
- IRF2BP2 (interferon regulatory factor 2 binding protein 2)
- SMURF2 (SMAD specific E3 ubiquitin protein ligase 2)
- DPY19L3 (dpy-19 like C-mannosyltransferase 3)
- LPP (LIM domain containing preferred translocation partner in lipoma)
- SRPX2 (sushi repeat containing protein X-linked 2)
- AMIGO1 (adhesion molecule with Ig like domain 1)
- PLXDC2 (plexin domain containing 2)
- GLIS2 (GLIS family zinc finger 2)
- HNRNPDL (heterogeneous nuclear ribonucleoprotein D like)
- ANKRD52 (ankyrin repeat domain 52)
